RNA polymerase in Varunaivibrio sulfuroxidans TC8

Genome GCF_029318635.1 (Alphaproteobacteria); 7 of 16 orthologous groups present.

- RpoA, DNA-directed RNA polymerase, alpha subunit/40 kD subunit (COG0202): P3M64_RS12825 (WP_132939160.1, 339 aa)
- RpoB, DNA-directed RNA polymerase, beta subunit/140 kD subunit (COG0085): P3M64_RS12670 (WP_132940151.1, 1387 aa)
- RpoC, DNA-directed RNA polymerase, beta' subunit/160 kD subunit (COG0086): P3M64_RS12675 (WP_132940152.1, 1407 aa)
- RpoD, DNA-directed RNA polymerase, sigma subunit (sigma70/sigma32) (COG0568): P3M64_RS00095 (WP_132938971.1, 298 aa), P3M64_RS01240 (WP_132939645.1, 304 aa), P3M64_RS10115 (WP_132937464.1, 678 aa)
- RpoE, DNA-directed RNA polymerase specialized sigma subunit, sigma24 family (COG1595): P3M64_RS04465 (WP_243644816.1, 174 aa), P3M64_RS11450 (WP_132938579.1, 171 aa)
- RpoN, DNA-directed RNA polymerase specialized sigma subunit, sigma54 homolog (COG1508): P3M64_RS09925 (WP_132937499.1, 560 aa)
- RpoZ, DNA-directed RNA polymerase, subunit K/omega (COG1758): P3M64_RS02890 (WP_132938175.1, 135 aa)
Not found in this genome: RpoE (COG3343), RpoEps (COG5503), RpoF (COG1460), FliA (COG1191), RPB5 (COG2012), RPB7 (COG1095), RPB9 (COG1594), RPB11 (COG1761), RPC10 (COG1996)
